A KEGG organism pathway
Organism: Flagellatimonas centrodinii (Prokaryotes > Bacteria > other Gammaproteobacteria > Flagellatimonas)
Genes are placed on KEGG's reference pathway by orthology. The organism may not use every step.

Reactions:
- L-Methionine => S-Adenosyl-L-methionine. Orthophosphate + Diphosphate + S-Adenosyl-L-methionine <=> ATP + L-Methionine + H2O (R00177, EC 2.5.1.6). Catalysed by S-adenosylmethionine synthetase: metK (JN531_009050).
- cis-beta-D-Glucosyl-2-hydroxycinnamate => cis-2-Hydroxycinnamate. cis-beta-D-Glucosyl-2-hydroxycinnamate + H2O <=> cis-2-Hydroxycinnamate + D-Glucose (R04998, EC 3.2.1.21). Catalysed by beta-glucosidase: JN531_013290.
- 3-Dehydroshikimate => 3,5-Dehydroshikimate. 3-Dehydroshikimate + NADP+ <=> 3,5-Dehydroshikimate + NADPH + H+ (R12885, EC 1.1.1.25). Catalysed by shikimate dehydrogenase: aroE (JN531_006350).

Name of this pathway: Biosynthesis of various plant secondary metabolites - Flagellatimonas centrodinii
KEGG pathway fce00999
Class: Metabolism > Biosynthesis of other secondary metabolites
